One subsystem of AGORA2 Prevotella histicola F0411, a genome-scale metabolic model of Prevotella histicola F0411, version 2.01: 4 reactions and 3 genes.
Reactions are grouped by the subsystem they have in other AGORA2 strains.

reaction | equation | compartment | EC | gene rule | PMID
L,L-diaminopimelate aminotransferase | LL-2,6-Diaminoheptanedioate + 2-Oxoglutarate ⇌ L-glutamate + H2O + H+ + 2,3,4,5-Tetrahydrodipicolinate | cytoplasm | 2.6.1.83 | HMPREF9138_RS08510 | -
diaminopimelate epimerase | LL-2,6-Diaminoheptanedioate ⇌ meso-2,6-Diaminoheptanedioate | cytoplasm | 5.1.1.7 | HMPREF9138_RS08515 | -
diaminopimelate decarboxylase | meso-2,6-Diaminoheptanedioate + H+ → CO2 + L-lysine | cytoplasm | 4.1.1.20 | HMPREF9138_RS05510 | -
L-2-Amino-6-oxopimelate conversion to 2,3,4,5-Tetrahydrodipicolinate (spontaneous) | L-2-Amino-6-oxopimelate → H2O + H+ + 2,3,4,5-Tetrahydrodipicolinate | cytoplasm | - | - | -

Subsystem: Lysine metabolism